A KEGG organism pathway
Organism: Bacillus velezensis YAU B9601-Y2 (Prokaryotes > Bacteria > Bacilli > Bacillus)
Derived from the reference map by orthology, which does not show that the pathway is active here.

[Genes]
mutS (BANAU_1659): DNA mismatch repair protein mutS [K03555]
mutSB (BANAU_2780): DNA mismatch repair protein mutS [K07456]
mutL (BANAU_1660): DNA mismatch repair protein mutL [K03572]
yvgS (BANAU_3252): DNA helicase II / ATP-dependent DNA helicase PcrA [K03657; EC 5.6.2.4]
yjcD (BANAU_1090): DNA helicase II / ATP-dependent DNA helicase PcrA [K03657; EC 5.6.2.4]
pcrA (BANAU_0617): DNA helicase II / ATP-dependent DNA helicase PcrA [K03657; EC 5.6.2.4]
xseA (BANAU_2416): exodeoxyribonuclease VII large subunit [K03601; EC 3.1.11.6]
xseB (BANAU_2415): exodeoxyribonuclease VII small subunit [K03602; EC 3.1.11.6]
yrvE (BANAU_2682): single-stranded-DNA-specific exonuclease [K07462; EC 3.1.-.-]
yorK (BANAU_1801): SPBc2 prophage-derived single-strand DNA-specific exonuclease yorK [K07462; EC 3.1.-.-]
ywpH (BANAU_3541): Single-stranded DNA-binding protein SSB [K03111]
ssb (BANAU_3974): Single-stranded DNA-binding protein SSB [K03111]
dnaE (BANAU_2845): DNA polymerase III subunit alpha [K02337; EC 2.7.7.7]
yorL (BANAU_1802): SPBc2 prophage-derived DNA polymerase yorL [K02337; EC 2.7.7.7]
polC (BANAU_1612): DNA polymerase III PolC [K03763; EC 2.7.7.7]
dnaN (BANAU_0002): DNA polymerase III subunit beta [K02338; EC 2.7.7.7]
dnaX (BANAU_0020): DNA polymerase III subunits gamma and tau [K02343; EC 2.7.7.7]
holA (BANAU_2537): DNA polymerase III subunit delta [K02340; EC 2.7.7.7]
holB (BANAU_0031): DNA polymerase III subunit delta' [K02341; EC 2.7.7.7]
ligA (BANAU_0618): NAD-dependent DNA ligase LigA [K01972; EC 6.5.1.2]

This pathway is Mismatch repair - Bacillus velezensis YAU B9601-Y2.
KEGG pathway bya03430
Class: Genetic Information Processing > Replication and repair
